Organism: Luteipulveratus mongoliensis. Proteins placed by automatic annotation (unreviewed entries).

Member: molybdopterin molybdotransferase (EC 2.10.1.1). Genes: VV02_08420 (A0A0K1JGN7)
  adenylyl-molybdopterin + molybdate = Mo-molybdopterin + AMP + H(+) [RHEA:35047]
Member: GTP 3',8-cyclase (EC 4.1.99.22). Genes: moaA (VV02_14720, A0A0K1JJS0)
  GTP + AH2 + S-adenosyl-L-methionine = (8S)-3',8-cyclo-7,8-dihydroguanosine 5'-triphosphate + 5'-deoxyadenosine + L-methionine + A + H(+) [RHEA:49576]
Member: cyclic pyranopterin monophosphate synthase (EC 4.6.1.17). Genes: moaC (VV02_08425, A0A0K1JGM3)
  (8S)-3',8-cyclo-7,8-dihydroguanosine 5'-triphosphate = cyclic pyranopterin phosphate + diphosphate [RHEA:49580]
Other members. Genes: VV02_08430 (A0A0K1JH12)

Pathway: molybdopterin biosynthesis (cofactor biosynthesis) in Luteipulveratus mongoliensis.
